Pathway: Nitrogen metabolism - Fretibacter rubidus
KEGG pathway frb00910
Organism: Fretibacter rubidus (Prokaryotes > Bacteria > Alphaproteobacteria > Fretibacter)
The steps and any description are KEGG's general ones. This genome's genes are matched to them by orthology.
Only part of this genome's gene assignments is listed here.
Class: Metabolism > Energy metabolism

Reactions
- Ammonia => L-Glutamine. ATP + L-Glutamate + Ammonia <=> ADP + Orthophosphate + L-Glutamine (R00253, EC 6.3.1.2). Catalysed by glutamine synthetase: glnA (AB6B37_08985).
- L-Glutamate <=> Ammonia. L-Glutamate + NADP+ + H2O <=> 2-Oxoglutarate + Ammonia + NADPH + H+ (R00248, EC 1.4.1.13, 1.4.1.4). Catalysed by glutamate dehydrogenase (NADP+): gdhA (AB6B37_05830), gdhA (AB6B37_08495); glutamate synthase (NADPH) large chain: gltB (AB6B37_01140).
- L-Glutamine => L-Glutamate. 2 L-Glutamate + NADP+ <=> L-Glutamine + 2-Oxoglutarate + NADPH + H+ (R00114, EC 1.4.1.13). Catalysed by glutamate synthase (NADPH) large chain: gltB.
